Organism: Rhizobium rosettiformans. Proteins placed by automatic annotation (unreviewed entries).

Member: preQ1 synthase (EC 1.7.1.13). Genes: queF (HNR26_002780, A0A7W8MDD1)
  7-aminomethyl-7-carbaguanine + 2 NADP(+) = 7-cyano-7-carbaguanine + 2 NADPH + 3 H(+) [RHEA:13409]
Member: tRNA-guanosine(34) preQ1 transglycosylase (EC 2.4.2.29). Genes: tgt (HNR26_002381, A0A7W8MCZ4)
  7-aminomethyl-7-carbaguanine + guanosine(34) in tRNA = 7-aminomethyl-7-carbaguanosine(34) in tRNA + guanine [RHEA:24104]
Member: S-adenosylmethionine:tRNA ribosyltransferase-isomerase (EC 2.4.99.17). Genes: queA (HNR26_002382, A0A7W8MCQ6)
  7-aminomethyl-7-carbaguanosine(34) in tRNA + S-adenosyl-L-methionine = epoxyqueuosine(34) in tRNA + adenine + L-methionine + 2 H(+) [RHEA:32155]

Pathway: tRNA-queuosine biosynthesis (trna modification) in Rhizobium rosettiformans.
